EIF5A hypusination in Chauna torquata

Class: Protein modification. Proteins placed by automatic annotation (unreviewed entries).

Member: deoxyhypusine monooxygenase (EC 1.14.99.29). Genes: Dohh (CHATOR_R02847, A0A7L0JZB0)
  [eIF5A protein]-deoxyhypusine + AH2 + O2 = [eIF5A protein]-hypusine + A + H2O [RHEA:14101]
